Pathway: Fluorobenzoate degradation - Sagittula sp. MA-2
KEGG pathway sagz00364
Organism: Sagittula sp. MA-2 (Prokaryotes > Bacteria > Alphaproteobacteria > Sagittula)
Genes are placed on KEGG's reference pathway by orthology. The organism may not use every step.
Class: Metabolism > Xenobiotics biodegradation and metabolism

[Reactions]
3-Fluorocatechol => 2-Fluoro-cis,cis-muconate. 3-Fluorocatechol + Oxygen <=> 2-Fluoro-cis,cis-muconate (R08114, EC 1.13.11.1). Catalysed by catechol 1,2-dioxygenase: QNI11_23390, QNI11_24325.
4-Fluorocatechol => 3-Fluoro-cis,cis-muconate. 4-Fluorocatechol + Oxygen <=> 3-Fluoro-cis,cis-muconate (R08115, EC 1.13.11.1). Catalysed by catechol 1,2-dioxygenase: QNI11_23390, QNI11_24325.
3-Fluoro-cis,cis-muconate <=> 4-Fluoromuconolactone (R08116, EC 5.5.1.1). Catalysed by muconate cycloisomerase: QNI11_23395.
